# Thiamine metabolism - Limnospira fusiformis
KEGG pathway lfs00730
Organism: Limnospira fusiformis (Prokaryotes > Bacteria > Cyanobacteriota > Limnospira)
Projected from a reference pathway through KEGG orthologs, so not all of it need apply to this organism.
Class: Metabolism > Metabolism of cofactors and vitamins

Thiamine biosynthesis, prokaryotes, AIR (+ DXP/glycine) => TMP/TPP (module M00895, partly present)
1. Sulfur-carrier protein => Adenylyl-[sulfur-carrier protein]. Reaction R07459. No gene is listed for this step.
2. Adenylyl-[sulfur-carrier protein] => Thiocarboxy-[sulfur-carrier protein]. Reaction R07461. No gene is listed for this step.
3. New starting compound: Glycine => Iminoglycine. Glycine + Oxygen <=> Iminoglycine + Hydrogen peroxide (R07463, EC 1.4.3.19). Catalysed by glycine oxidase: thiO (HFV01_02960).
4. 1-Deoxy-D-xylulose 5-phosphate + Iminoglycine + Thiocarboxy-[sulfur-carrier protein] => 2-[(2R,5Z)-2-Carboxy-4-methylthiazol-5(2H)-ylidene]ethyl phosphate. 1-Deoxy-D-xylulose 5-phosphate + Iminoglycine + Thiocarboxy-[sulfur-carrier protein] <=> 2-[(2R,5Z)-2-Carboxy-4-methylthiazol-5(2H)-ylidene]ethyl phosphate + Sulfur-carrier protein + 2 H2O (R10247, EC 2.8.1.10). Catalysed by thiazole synthase: HFV01_26660.
5. 2-[(2R,5Z)-2-Carboxy-4-methylthiazol-5(2H)-ylidene]ethyl phosphate => 2-(2-Carboxy-4-methylthiazol-5-yl)ethyl phosphate. Reaction R09977. No gene is listed for this step.
6. New starting compound: Aminoimidazole ribotide => 4-Amino-2-methyl-5-(phosphooxymethyl)pyrimidine. Aminoimidazole ribotide + S-Adenosyl-L-methionine <=> 4-Amino-2-methyl-5-(phosphooxymethyl)pyrimidine + 5'-Deoxyadenosine + L-Methionine + Formate + CO (R03472, EC 4.1.99.17). Catalysed by phosphomethylpyrimidine synthase: thiC (HFV01_28860).
7. 4-Amino-2-methyl-5-(phosphooxymethyl)pyrimidine => 4-Amino-5-hydroxymethyl-2-methylpyrimidine diphosphate. Reaction R04509. No gene is listed for this step.
8. 4-Amino-5-hydroxymethyl-2-methylpyrimidine diphosphate + 2-(2-Carboxy-4-methylthiazol-5-yl)ethyl phosphate => Thiamin monophosphate. 4-Amino-5-hydroxymethyl-2-methylpyrimidine diphosphate + 2-(2-Carboxy-4-methylthiazol-5-yl)ethyl phosphate <=> Thiamin monophosphate + Diphosphate + CO2 (R10712, EC 2.5.1.3). Catalysed by thiamine-phosphate pyrophosphorylase: HFV01_10090.
9. Thiamin monophosphate => Thiamin diphosphate. ATP + Thiamin monophosphate <=> ADP + Thiamin diphosphate (R00617, EC 2.7.4.16). Catalysed by thiamine-monophosphate kinase: HFV01_12800.

Further reactions
- Thiamin monophosphate => Thiamine. Thiamin monophosphate + H2O <=> Thiamine + Orthophosphate (R02135, EC 3.1.3.100). Catalysed by ribosome biogenesis GTPase / thiamine phosphate phosphatase: rsgA (HFV01_18660).
- 4-Amino-5-hydroxymethyl-2-methylpyrimidine diphosphate + 4-Methyl-5-(2-phosphooxyethyl)thiazole => Thiamin monophosphate. 4-Amino-5-hydroxymethyl-2-methylpyrimidine diphosphate + 4-Methyl-5-(2-phosphooxyethyl)thiazole <=> Diphosphate + Thiamin monophosphate (R03223, EC 2.5.1.3). Catalysed by thiamine-phosphate pyrophosphorylase: HFV01_10090.
- Thiamin diphosphate => Thiamin monophosphate. Thiamin diphosphate + H2O <=> Thiamin monophosphate + Orthophosphate (R00615, EC 3.6.1.-). Catalysed by ribosome biogenesis GTPase / thiamine phosphate phosphatase: rsgA.
- Thiamin diphosphate => Thiamin triphosphate. Thiamin diphosphate + ADP <=> Thiamin triphosphate + AMP (R11319, EC 2.7.4.3). Catalysed by adenylate kinase: HFV01_22480.
- D-Glyceraldehyde 3-phosphate + Pyruvate => 1-Deoxy-D-xylulose 5-phosphate. Pyruvate + D-Glyceraldehyde 3-phosphate <=> 1-Deoxy-D-xylulose 5-phosphate + CO2 (R05636, EC 2.2.1.7). Catalysed by 1-deoxy-D-xylulose-5-phosphate synthase: HFV01_01685.
- [Enzyme]-cysteine + L-Cysteine => [Enzyme]-S-sulfanylcysteine. [Enzyme]-cysteine + L-Cysteine <=> [Enzyme]-S-sulfanylcysteine + L-Alanine (R07460, EC 2.8.1.7). Catalysed by cysteine desulfurase: HFV01_00230, HFV01_00730, HFV01_02265.
